Histidine metabolism - Paracoccus sp. Arc7-R13
KEGG pathway parr00340
Organism: Paracoccus sp. Arc7-R13 (Prokaryotes > Bacteria > Alphaproteobacteria > Paracoccus)
The steps and any description are KEGG's general ones. This genome's genes are matched to them by orthology.
Class: Metabolism > Amino acid metabolism

## Histidine biosynthesis, PRPP => histidine (module M00026, partly present)
Step 1: 5-Phospho-alpha-D-ribose 1-diphosphate <=> 1-(5-Phospho-D-ribosyl)-ATP. 1-(5-Phospho-D-ribosyl)-ATP + Diphosphate <=> ATP + 5-Phospho-alpha-D-ribose 1-diphosphate (R01071, EC 2.4.2.17). Catalysed by ATP phosphoribosyltransferase: EOJ32_09330; ATP phosphoribosyltransferase regulatory subunit: EOJ32_09335.
Step 2: 1-(5-Phospho-D-ribosyl)-ATP => Phosphoribosyl-AMP. 1-(5-Phospho-D-ribosyl)-ATP + H2O <=> Phosphoribosyl-AMP + Diphosphate (R04035, EC 3.6.1.31). Catalysed by phosphoribosyl-ATP pyrophosphohydrolase: EOJ32_11575.
Step 3: Phosphoribosyl-AMP => 5-(5-Phospho-D-ribosylaminoformimino)-1-(5-phosphoribosyl)-imidazole-4-carboxamide. Phosphoribosyl-AMP + H2O <=> 5-(5-Phospho-D-ribosylaminoformimino)-1-(5-phosphoribosyl)-imidazole-4-carboxamide (R04037, EC 3.5.4.19). Catalysed by phosphoribosyl-AMP cyclohydrolase: hisI (EOJ32_06900).
Step 4: 5-(5-Phospho-D-ribosylaminoformimino)-1-(5-phosphoribosyl)-imidazole-4-carboxamide <=> N-(5'-Phospho-D-1'-ribulosylformimino)-5-amino-1-(5''-phospho-D-ribosyl)-4-imidazolecarboxamide (R04640, EC 5.3.1.16). Catalysed by phosphoribosylformimino-5-aminoimidazole carboxamide ribotide isomerase: hisA (EOJ32_11565).
Step 5: N-(5'-Phospho-D-1'-ribulosylformimino)-5-amino-1-(5''-phospho-D-ribosyl)-4-imidazolecarboxamide => D-erythro-1-(Imidazol-4-yl)glycerol 3-phosphate. N-(5'-Phospho-D-1'-ribulosylformimino)-5-amino-1-(5''-phospho-D-ribosyl)-4-imidazolecarboxamide + L-Glutamine <=> D-erythro-1-(Imidazol-4-yl)glycerol 3-phosphate + 1-(5'-Phosphoribosyl)-5-amino-4-imidazolecarboxamide + L-Glutamate (R04558, EC 4.3.2.10). Catalysed by imidazole glycerol-phosphate synthase subunit HisF: hisF (EOJ32_11570); imidazole glycerol-phosphate synthase subunit HisH: hisH (EOJ32_14145).
Step 6: D-erythro-1-(Imidazol-4-yl)glycerol 3-phosphate => 3-(Imidazol-4-yl)-2-oxopropyl phosphate. D-erythro-1-(Imidazol-4-yl)glycerol 3-phosphate <=> 3-(Imidazol-4-yl)-2-oxopropyl phosphate + H2O (R03457, EC 4.2.1.19). Catalysed by imidazoleglycerol-phosphate dehydratase: hisB (EOJ32_14140).
Step 7: 3-(Imidazol-4-yl)-2-oxopropyl phosphate <=> L-Histidinol phosphate. L-Histidinol phosphate + 2-Oxoglutarate <=> 3-(Imidazol-4-yl)-2-oxopropyl phosphate + L-Glutamate (R03243, EC 2.6.1.9). Catalysed by histidinol-phosphate aminotransferase: EOJ32_04690, EOJ32_07935.
Step 8: L-Histidinol phosphate => L-Histidinol. Reaction R03013. No gene is listed for this step.
Step 9: L-Histidinol => L-Histidinal. L-Histidinol + NAD+ <=> L-Histidinal + NADH + H+ (R03012, EC 1.1.1.23). Catalysed by histidinol dehydrogenase: hisD (EOJ32_08350).
Step 10: L-Histidinal => L-Histidine. L-Histidinal + H2O + NAD+ <=> L-Histidine + NADH + H+ (R01163, EC 1.1.1.23). Catalysed by histidinol dehydrogenase: hisD.

## Further reactions
* L-Glutamate + L-Cysteine => gamma-L-Glutamyl-L-cysteine. ATP + L-Glutamate + L-Cysteine <=> ADP + Orthophosphate + gamma-L-Glutamyl-L-cysteine (R00894, EC 6.3.2.2). Catalysed by glutamate---cysteine ligase: EOJ32_04655.
* Imidazole-4-acetaldehyde => Imidazole-4-acetate. Imidazole-4-acetaldehyde + NAD+ + H2O <=> Imidazole-4-acetate + NADH + H+ (R04065, EC 1.2.1.3). Catalysed by aldehyde dehydrogenase (NAD+): EOJ32_03410, EOJ32_12240, EOJ32_15195.
